Organism: Carpinus fangiana
Source: MapMan bin assignment (PLAZA 5.0)

Genes assigned to this bin (2):
- Cfa010950
- Cfa027243

MapMan bin: Protein modification > lipidation > glycophosphatidylinositol (GPI) anchor addition > GPI pre-assembly > mannosyltransferase-I complex > alpha-1,4-mannosyltransferase component PIG-M
Identifier: 18.3.4.1.3.1
Parent bin: Protein modification > lipidation > glycophosphatidylinositol (GPI) anchor addition > GPI pre-assembly > mannosyltransferase-I complex
